Fatty acid synthesis in Streptococcus peroris ATCC 700780
Subsystem of AGORA2 Streptococcus peroris ATCC 700780, a genome-scale metabolic model of Streptococcus peroris ATCC 700780, version 2.01. It holds 78 reactions and 3 genes.

1. 3-oxoacyl-[acyl-carrier-protein] synthase (n-C10:0) (3OAS100), EC 2.3.1.41
   H+ + Malonyl-[acyl-carrier protein] + Octanoyl-ACP (n-C8:0ACP) => 3-Oxodecanoyl-[acyl-carrier protein] + acyl carrier protein + CO2  (cytosol)
   Genes: g.3605.peg.326 and g.3605.peg.464

2. 3-oxoacyl-[acyl-carrier-protein] reductase (n-C10:0) (3OAR100), EC 1.1.1.100
   3-Oxodecanoyl-[acyl-carrier protein] + H+ + NADPH <=> (R)-3-Hydroxydecanoyl-[acyl-carrier protein] + NADP+  (cytosol)
   Genes: g.3605.peg.482

3. 10-methyl-undecanoyl-ACPmalonyl-[acyl-carrier-protein] C-acyltransferase (decarboxylating) (3OAS10M11), EC 2.3.1.41
   10-methyl-undecanoyl-ACP + H+ + Malonyl-[acyl-carrier protein] => 12-methyl-3-oxo-tridecanoyl-ACP + acyl carrier protein + CO2  (cytosol)
   Genes: g.3605.peg.464 and g.3605.peg.326

4. 12-methyl-3-oxo-tridecanoyl-ACPNADP+ oxidoreductase (3OAR12M13), EC 1.1.1.100
   12-methyl-3-oxo-tridecanoyl-ACP + H+ + NADPH <=> 12-methyl-3-hydroxy-tridecanoyl-ACP + NADP+  (cytosol)
   Genes: g.3605.peg.482

5. 3-oxoacyl-[acyl-carrier-protein] synthase (n-C12:0) (3OAS120), EC 2.3.1.41
   Decanoyl-ACP (n-C10:0ACP) + H+ + Malonyl-[acyl-carrier protein] => 3-Oxododecanoyl-[acyl-carrier protein] + acyl carrier protein + CO2  (cytosol)
   Genes: g.3605.peg.464 and g.3605.peg.326

6. 3-oxoacyl-[acyl-carrier-protein] reductase (n-C12:0) (3OAR120), EC 1.1.1.100
   3-Oxododecanoyl-[acyl-carrier protein] + H+ + NADPH <=> (R)-3-Hydroxydodecanoyl-[acyl-carrier protein] + NADP+  (cytosol)
   Genes: g.3605.peg.482

7. 12-methyl-tridecanoyl-ACPmalonyl-[acyl-carrier-protein] C-acyltransferase (decarboxylating) (3OAS12M13), EC 2.3.1.41
   12-methyl-tridecanoyl-ACP + H+ + Malonyl-[acyl-carrier protein] => 14-methyl-3-oxo-pentadecanoyl-ACP + acyl carrier protein + CO2  (cytosol)
   Genes: g.3605.peg.464 and g.3605.peg.326

8. 14-methyl-3-oxo-pentadecanoyl-ACPNADP+ oxidoreductase (3OAR14M15), EC 1.1.1.100
   14-methyl-3-oxo-pentadecanoyl-ACP + H+ + NADPH <=> 14-methyl-3-hydroxy-pentadecanoyl-ACP + NADP+  (cytosol)
   Genes: g.3605.peg.482

9. 3-oxoacyl-[acyl-carrier-protein] synthase (n-C14:0) (3OAS140), EC 2.3.1.41
   Dodecanoyl-ACP (n-C12:0ACP) + H+ + Malonyl-[acyl-carrier protein] => 3-Oxotetradecanoyl-[acyl-carrier protein] + acyl carrier protein + CO2  (cytosol)
   Genes: g.3605.peg.464 and g.3605.peg.326

10. 3-oxoacyl-[acyl-carrier-protein] reductase (n-C14:0) (3OAR140), EC 1.1.1.100
   3-Oxotetradecanoyl-[acyl-carrier protein] + H+ + NADPH <=> (R)-3-Hydroxytetradecanoyl-[acyl-carrier protein] + NADP+  (cytosol)
   Genes: g.3605.peg.482

11. 3-oxoacyl-[acyl-carrier-protein] synthase (n-C16:0) (3OAS160), EC 2.3.1.41
   H+ + Malonyl-[acyl-carrier protein] + Myristoyl-ACP (n-C14:0ACP) => 3-Oxohexadecanoyl-[acyl-carrier protein] + acyl carrier protein + CO2  (cytosol)
   Genes: g.3605.peg.464 and g.3605.peg.326

12. 3-oxoacyl-[acyl-carrier-protein] reductase (n-C16:0) (3OAR160), EC 1.1.1.100
   3-Oxohexadecanoyl-[acyl-carrier protein] + H+ + NADPH <=> R-3-hydroxypalmitoyl-[acyl-carrier protein] + NADP+  (cytosol)
   Genes: g.3605.peg.482

13. 3-oxoacyl-[acyl-carrier-protein] synthase (n-C18:0) (3OAS180), EC 2.3.1.41
   H+ + Malonyl-[acyl-carrier protein] + Palmitoyl-ACP (n-C16:0ACP) => 3-Oxooctadecanoyl-[acyl-carrier protein] + acyl carrier protein + CO2  (cytosol)
   Genes: g.3605.peg.464 and g.3605.peg.326

14. 3-oxoacyl-[acyl-carrier-protein] reductase (n-C18:0) (3OAR180), EC 1.1.1.100
   3-Oxooctadecanoyl-[acyl-carrier protein] + H+ + NADPH <=> (R)-3-Hydroxyoctadecanoyl-[acyl-carrier protein] + NADP+  (cytosol)
   Genes: g.3605.peg.482

15. 2-methylpropionyl-ACPmalonyl-[acyl-carrier-protein] C-acyltransferase (decarboxylating) (3OAS2M3), EC 2.3.1.41
   2-methylpropionyl-ACP,isobutyryl-ACP + H+ + Malonyl-[acyl-carrier protein] => 4-methyl-3-oxo-pentanoyl-ACP + acyl carrier protein + CO2  (cytosol)
   Genes: g.3605.peg.326 and g.3605.peg.464

16. 4-methyl-3-oxo-pentanoyl-ACPNADP+ oxidoreductase (3OAR4M5), EC 1.1.1.100
   4-methyl-3-oxo-pentanoyl-ACP + H+ + NADPH <=> 4-methyl-3-hydroxy-pentanoyl-ACP + NADP+  (cytosol)
   Genes: g.3605.peg.482

17. 3-methylbutanoyl-ACPmalonyl-[acyl-carrier-protein] C-acyltransferase (decarboxylating) (3OAS3M4), EC 2.3.1.41
   3-methylbutanoyl-ACP,isovaleryl-ACP + H+ + Malonyl-[acyl-carrier protein] => 5-methyl-3-oxo-hexanoyl-ACP + acyl carrier protein + CO2  (cytosol)
   Genes: g.3605.peg.326 and g.3605.peg.464

18. 5-methyl-3-oxo-hexanoyl-ACPNADP+ oxidoreductase (3OAR5M6), EC 1.1.1.100
   5-methyl-3-oxo-hexanoyl-ACP + H+ + NADPH <=> 5-methyl-3-hydroxy-hexanoyl-ACP + NADP+  (cytosol)
   Genes: g.3605.peg.482

19. 5-methyl-3-hydroxy-hexanoyl-ACP hydro-lyase (3HAD5M6), EC 4.2.1.59
   5-methyl-3-hydroxy-hexanoyl-ACP => 5-methyl-trans-hex-2-enoyl-ACP + H2O  (cytosol)

20. 5-methyl-trans-hex-2-enoyl-ACPNAD+ oxidoreductase (A-specific) (EAR5M6x), EC 1.3.1.9
   5-methyl-trans-hex-2-enoyl-ACP + H+ + NADH => 5-methyl-hexanoyl-ACP + NAD+  (cytosol)

21. 5-methyl-hexanoyl-ACPmalonyl-[acyl-carrier-protein] C-acyltransferase (decarboxylating) (3OAS5M6), EC 2.3.1.41
   5-methyl-hexanoyl-ACP + H+ + Malonyl-[acyl-carrier protein] => 7-methyl-3-oxo-octanoyl-ACP + acyl carrier protein + CO2  (cytosol)
   Genes: g.3605.peg.464 and g.3605.peg.326

22. 7-methyl-3-oxo-octanoyl-ACPNADP+ oxidoreductase (3OAR7M8), EC 1.1.1.100
   7-methyl-3-oxo-octanoyl-ACP + H+ + NADPH <=> 7-methyl-3-hydroxy-octanoyl-ACP + NADP+  (cytosol)
   Genes: g.3605.peg.482

23. 7-methyl-3-hydroxy-octanoyl-ACP hydro-lyase (3HAD7M8), EC 4.2.1.59
   7-methyl-3-hydroxy-octanoyl-ACP => 7-methyl-trans-oct-2-enoyl-ACP + H2O  (cytosol)

24. 7-methyl-trans-oct-2-enoyl-ACPNAD+ oxidoreductase (A-specific) (EAR7M8x), EC 1.3.1.9
   7-methyl-trans-oct-2-enoyl-ACP + H+ + NADH => 7-methyl-octanoyl-ACP + NAD+  (cytosol)

25. 7-methyl-octanoyl-ACPmalonyl-[acyl-carrier-protein] C-acyltransferase (decarboxylating) (3OAS7M8), EC 2.3.1.41
   7-methyl-octanoyl-ACP + H+ + Malonyl-[acyl-carrier protein] => 9-methyl-3-oxo-decanoyl-ACP + acyl carrier protein + CO2  (cytosol)
   Genes: g.3605.peg.464 and g.3605.peg.326

26. 9-methyl-3-oxo-decanoyl-ACPNADP+ oxidoreductase (3OAR9M10), EC 1.1.1.100
   9-methyl-3-oxo-decanoyl-ACP + H+ + NADPH <=> 9-methyl-3-hydroxy-decanoyl-ACP + NADP+  (cytosol)
   Genes: g.3605.peg.482

27. 9-methyl-3-hydroxy-decanoyl-ACP hydro-lyase (3HAD9M10), EC 4.2.1.59
   9-methyl-3-hydroxy-decanoyl-ACP => 9-methyl-trans-dec-2-enoyl-ACP + H2O  (cytosol)

28. 9-methyl-trans-dec-2-enoyl-ACPNAD+ oxidoreductase (A-specific) (EAR9M10x), EC 1.3.1.9
   9-methyl-trans-dec-2-enoyl-ACP + H+ + NADH => 9-methyl-decanoyl-ACP + NAD+  (cytosol)

29. 9-methyl-decanoyl-ACPmalonyl-[acyl-carrier-protein] C-acyltransferase (decarboxylating) (3OAS9M10), EC 2.3.1.41
   9-methyl-decanoyl-ACP + H+ + Malonyl-[acyl-carrier protein] => 11-methyl-3-oxo-dodecanoyl-ACP + acyl carrier protein + CO2  (cytosol)
   Genes: g.3605.peg.326 and g.3605.peg.464

30. 11-methyl-3-oxo-dodecanoyl-ACPNADP+ oxidoreductase (3OAR11M12), EC 1.1.1.100
   11-methyl-3-oxo-dodecanoyl-ACP + H+ + NADPH <=> 11-methyl-3-hydroxy-dodecanoyl-ACP + NADP+  (cytosol)
   Genes: g.3605.peg.482

31. 11-methyl-3-hydroxy-dodecanoyl-ACP hydro-lyase (3HAD11M12), EC 4.2.1.59
   11-methyl-3-hydroxy-dodecanoyl-ACP => 11-methyl-trans-dodec-2-enoyl-ACP + H2O  (cytosol)

32. 11-methyl-trans-dodec-2-enoyl-ACPNAD+ oxidoreductase (A-specific) (EAR11M12x), EC 1.3.1.9
   11-methyl-trans-dodec-2-enoyl-ACP + H+ + NADH => 11-methyl-dodecanoyl-ACP + NAD+  (cytosol)

33. 11-methyl-dodecanoyl-ACPmalonyl-[acyl-carrier-protein] C-acyltransferase (decarboxylating) (3OAS11M12), EC 2.3.1.41
   11-methyl-dodecanoyl-ACP + H+ + Malonyl-[acyl-carrier protein] => 13-methyl-3-oxo-tetra-decanoyl-ACP + acyl carrier protein + CO2  (cytosol)
   Genes: g.3605.peg.464 and g.3605.peg.326

34. 13-methyl-3-oxo-tetra-decanoyl-ACPNADP+ oxidoreductase (3OAR13M14), EC 1.1.1.100
   13-methyl-3-oxo-tetra-decanoyl-ACP + H+ + NADPH <=> 13-methyl-3-hydroxy-tetra-decanoyl-ACP + NADP+  (cytosol)
   Genes: g.3605.peg.482

35. 13-methyl-3-hydroxy-tetra-decanoyl-ACP hydro-lyase (3HAD13M14), EC 4.2.1.59
   13-methyl-3-hydroxy-tetra-decanoyl-ACP => 13-methyl-trans-tetra-dec-2-enoyl-ACP + H2O  (cytosol)

36. 13-methyl-trans-tetra-dec-2-enoyl-ACPNAD+ oxidoreductase (A-specific) (EAR13M14x), EC 1.3.1.9
   13-methyl-trans-tetra-dec-2-enoyl-ACP + H+ + NADH => 13-methyl-tetra-decanoyl-ACP + NAD+  (cytosol)

37. 13-methyl-tetra-decanoyl-ACPmalonyl-[acyl-carrier-protein] C-acyltransferase (decarboxylating) (3OAS13M14), EC 2.3.1.41
   13-methyl-tetra-decanoyl-ACP + H+ + Malonyl-[acyl-carrier protein] => 15-methyl-3-oxo-hexa-decanoyl-ACP + acyl carrier protein + CO2  (cytosol)
   Genes: g.3605.peg.326 and g.3605.peg.464

38. 15-methyl-3-oxo-hexa-decanoyl-ACPNADP+ oxidoreductase (3OAR15M16), EC 1.1.1.100
   15-methyl-3-oxo-hexa-decanoyl-ACP + H+ + NADPH <=> 15-methyl-3-hydroxy-hexa-decanoyl-ACP + NADP+  (cytosol)
   Genes: g.3605.peg.482

39. 15-methyl-3-hydroxy-hexa-decanoyl-ACP hydro-lyase (3HAD15M16), EC 4.2.1.59
   15-methyl-3-hydroxy-hexa-decanoyl-ACP => 15-methyl-trans-hexa-dec-2-enoyl-ACP + H2O  (cytosol)

40. 15-methyl-trans-hexa-dec-2-enoyl-ACPNAD+ oxidoreductase (A-specific) (EAR15M16x), EC 1.3.1.9
   15-methyl-trans-hexa-dec-2-enoyl-ACP + H+ + NADH => 15-methyl-hexa-decanoyl-ACP + NAD+  (cytosol)

41. 4-methyl-3-oxo-hexanoyl-ACPmalonyl-[acyl-carrier-protein] C-acyltransferase (decarboxylating) (3OAS4M3O6), EC 2.3.1.41
   2-methylbutanoyl-ACP,2-methylbutyryl-ACP + H+ + Malonyl-[acyl-carrier protein] => 4-methyl-3-oxo-hexanoyl-ACP + acyl carrier protein + CO2  (cytosol)
   Genes: g.3605.peg.326 and g.3605.peg.464

42. 4-methyl-3-oxo-hexanoyl-ACPNADP+ oxidoreductase (3OAR4M6), EC 1.1.1.100
   4-methyl-3-oxo-hexanoyl-ACP + H+ + NADPH <=> 4-methyl-3-hydroxy-hexanoyl-ACP + NADP+  (cytosol)
   Genes: g.3605.peg.482

43. 4-methyl-3-hydroxy-hexanoyl-ACP hydro-lyase (3HAD4M6), EC 4.2.1.59
   4-methyl-3-hydroxy-hexanoyl-ACP => 4-methyl-trans-hex-2-enoyl-ACP + H2O  (cytosol)

44. 4-methyl-trans-hex-2-enoyl-ACPNAD+ oxidoreductase (A-specific) (EAR4M6x), EC 1.3.1.9
   4-methyl-trans-hex-2-enoyl-ACP + H+ + NADH => 4-methyl-hexanoyl-ACP + NAD+  (cytosol)

45. 4-methyl-hexanoyl-ACPmalonyl-[acyl-carrier-protein] C-acyltransferase (decarboxylating) (3OAS4M6), EC 2.3.1.41
   4-methyl-hexanoyl-ACP + H+ + Malonyl-[acyl-carrier protein] => 6-methyl-3-oxo-octanoyl-ACP + acyl carrier protein + CO2  (cytosol)
   Genes: g.3605.peg.326 and g.3605.peg.464

46. 6-methyl-3-oxo-octanoyl-ACPNADP+ oxidoreductase (3OAR6M8), EC 1.1.1.100
   6-methyl-3-oxo-octanoyl-ACP + H+ + NADPH <=> 6-methyl-3-hydroxy-octanoyl-ACP + NADP+  (cytosol)
   Genes: g.3605.peg.482

47. 6-methyl-3-hydroxy-octanoyl-ACP hydro-lyase (3HAD6M8), EC 4.2.1.59
   6-methyl-3-hydroxy-octanoyl-ACP => 6-methyl-trans-oct-2-enoyl-ACP + H2O  (cytosol)

48. 6-methyl-trans-oct-2-enoyl-ACPNAD+ oxidoreductase (A-specific) (EAR6M8x), EC 1.3.1.9
   6-methyl-trans-oct-2-enoyl-ACP + H+ + NADH => 6-methyl-octanoyl-ACP + NAD+  (cytosol)

49. 6-methyl-octanoyl-ACPmalonyl-[acyl-carrier-protein] C-acyltransferase (decarboxylating) (3OAS6M8), EC 2.3.1.41
   6-methyl-octanoyl-ACP + H+ + Malonyl-[acyl-carrier protein] => 8-methyl-3-oxo-decanoyl-ACP + acyl carrier protein + CO2  (cytosol)
   Genes: g.3605.peg.464 and g.3605.peg.326

50. 8-methyl-3-oxo-decanoyl-ACPNADP+ oxidoreductase (3OAR8M10), EC 1.1.1.100
   8-methyl-3-oxo-decanoyl-ACP + H+ + NADPH <=> 8-methyl-3-hydroxy-decanoyl-ACP + NADP+  (cytosol)
   Genes: g.3605.peg.482

51. 8-methyl-3-hydroxy-decanoyl-ACP hydro-lyase (3HAD8M10), EC 4.2.1.59
   8-methyl-3-hydroxy-decanoyl-ACP => 8-methyl-trans-dec-2-enoyl-ACP + H2O  (cytosol)

52. 8-methyl-trans-dec-2-enoyl-ACPNAD+ oxidoreductase (A-specific) (EAR8M10x), EC 1.3.1.9
   8-methyl-trans-dec-2-enoyl-ACP + H+ + NADH => 8-methyl-decanoyl-ACP + NAD+  (cytosol)

53. 8-methyl-decanoyl-ACPmalonyl-[acyl-carrier-protein] C-acyltransferase (decarboxylating) (3OAS8M10), EC 2.3.1.41
   8-methyl-decanoyl-ACP + H+ + Malonyl-[acyl-carrier protein] => 10-methyl-3-oxo-dodecanoyl-ACP + acyl carrier protein + CO2  (cytosol)
   Genes: g.3605.peg.464 and g.3605.peg.326

54. 10-methyl-3-oxo-dodecanoyl-ACPNADP+ oxidoreductase (3OAR10M12), EC 1.1.1.100
   10-methyl-3-oxo-dodecanoyl-ACP + H+ + NADPH <=> 10-methyl-3-hydroxy-dodecanoyl-ACP + NADP+  (cytosol)
   Genes: g.3605.peg.482

55. 10-methyl-3-hydroxy-dodecanoyl-ACP hydro-lyase (3HAD10M12), EC 4.2.1.59
   10-methyl-3-hydroxy-dodecanoyl-ACP => 10-methyl-trans-dodec-2-enoyl-ACP + H2O  (cytosol)

56. 10-methyl-trans-dodec-2-enoyl-ACPNAD+ oxidoreductase (A-specific) (EAR10M12x), EC 1.3.1.9
   10-methyl-trans-dodec-2-enoyl-ACP + H+ + NADH => 10-methyl-dodecanoyl-ACP + NAD+  (cytosol)

57. 10-methyl-dodecanoyl-ACPmalonyl-[acyl-carrier-protein] C-acyltransferase (decarboxylating) (3OAS10M12), EC 2.3.1.41
   10-methyl-dodecanoyl-ACP + H+ + Malonyl-[acyl-carrier protein] => 12-methyl-3-oxo-tetra-decanoyl-ACP + acyl carrier protein + CO2  (cytosol)
   Genes: g.3605.peg.464 and g.3605.peg.326

58. 12-methyl-3-oxo-tetra-decanoyl-ACPNADP+ oxidoreductase (3OAR12M14), EC 1.1.1.100
   12-methyl-3-oxo-tetra-decanoyl-ACP + H+ + NADPH <=> 12-methyl-3-hydroxy-tetra-decanoyl-ACP + NADP+  (cytosol)
   Genes: g.3605.peg.482

59. 12-methyl-3-hydroxy-tetra-decanoyl-ACP hydro-lyase (3HAD12M14), EC 4.2.1.59
   12-methyl-3-hydroxy-tetra-decanoyl-ACP => 12-methyl-trans-tetra-dec-2-enoyl-ACP + H2O  (cytosol)

60. 12-methyl-trans-tetra-dec-2-enoyl-ACPNAD+ oxidoreductase (A-specific) (EAR12M14x), EC 1.3.1.9
   12-methyl-trans-tetra-dec-2-enoyl-ACP + H+ + NADH => 12-methyl-tetra-decanoyl-ACP + NAD+  (cytosol)

61. 12-methyl-tetra-decanoyl-ACPmalonyl-[acyl-carrier-protein] C-acyltransferase (decarboxylating) (3OAS12M14), EC 2.3.1.41
   12-methyl-tetra-decanoyl-ACP + H+ + Malonyl-[acyl-carrier protein] => 14-methyl-3-oxo-hexa-decanoyl-ACP + acyl carrier protein + CO2  (cytosol)
   Genes: g.3605.peg.464 and g.3605.peg.326

62. 14-methyl-3-oxo-hexa-decanoyl-ACPNADP+ oxidoreductase (3OAR14M16), EC 1.1.1.100
   14-methyl-3-oxo-hexa-decanoyl-ACP + H+ + NADPH <=> 14-methyl-3-hydroxy-hexa-decanoyl-ACP + NADP+  (cytosol)
   Genes: g.3605.peg.482

63. 14-methyl-3-hydroxy-hexa-decanoyl-ACP hydro-lyase (3HAD14M16), EC 4.2.1.59
   14-methyl-3-hydroxy-hexa-decanoyl-ACP => 14-methyl-trans-hexa-dec-2-enoyl-ACP + H2O  (cytosol)

64. 14-methyl-trans-hexa-dec-2-enoyl-ACPNAD+ oxidoreductase (A-specific) (EAR14M16x), EC 1.3.1.9
   14-methyl-trans-hexa-dec-2-enoyl-ACP + H+ + NADH => 14-methyl-hexa-decanoyl-ACP + NAD+  (cytosol)

65. 4-methyl-pentanoyl-ACPmalonyl-[acyl-carrier-protein] C-acyltransferase (decarboxylating) (3OAS4M5), EC 2.3.1.41
   4-methyl-pentanoyl-ACP + H+ + Malonyl-[acyl-carrier protein] => 6-methyl-3-oxo-heptanoyl-ACP + acyl carrier protein + CO2  (cytosol)
   Genes: g.3605.peg.326 and g.3605.peg.464

66. 6-methyl-3-oxo-heptanoyl-ACPNADP+ oxidoreductase (3OAR6M7), EC 1.1.1.100
   6-methyl-3-oxo-heptanoyl-ACP + H+ + NADPH <=> 6-methyl-3-hydroxy-heptanoyl-ACP + NADP+  (cytosol)
   Genes: g.3605.peg.482

67. 3-oxoacyl-[acyl-carrier-protein] synthase (n-C6:0) (3OAS60), EC 2.3.1.41
   Butyryl-ACP (n-C4:0ACP) + H+ + Malonyl-[acyl-carrier protein] => 3-Oxohexanoyl-[acyl-carrier protein] + acyl carrier protein + CO2  (cytosol)
   Genes: g.3605.peg.326 and g.3605.peg.464

68. 3-oxoacyl-[acyl-carrier-protein] reductase (n-C6:0) (3OAR60), EC 1.1.1.100
   3-Oxohexanoyl-[acyl-carrier protein] + H+ + NADPH <=> (R)-3-Hydroxyhexanoyl-[acyl-carrier protein] + NADP+  (cytosol)
   Genes: g.3605.peg.482

69. 6-methyl-heptanoyl-ACPmalonyl-[acyl-carrier-protein] C-acyltransferase (decarboxylating) (3OAS6M7), EC 2.3.1.41
   6-methyl-heptanoyl-ACP + H+ + Malonyl-[acyl-carrier protein] => 8-methyl-3-oxo-nonanoyl-ACP + acyl carrier protein + CO2  (cytosol)
   Genes: g.3605.peg.464 and g.3605.peg.326

70. 8-methyl-3-oxo-nonanoyl-ACPNADP+ oxidoreductase (3OAR8M9), EC 1.1.1.100
   8-methyl-3-oxo-nonanoyl-ACP + H+ + NADPH <=> 8-methyl-3-hydroxy-nonanoyl-ACP + NADP+  (cytosol)
   Genes: g.3605.peg.482

71. 3-oxoacyl-[acyl-carrier-protein] synthase (n-C8:0) (3OAS80), EC 2.3.1.41
   H+ + Hexanoyl-ACP (n-C6:0ACP) + Malonyl-[acyl-carrier protein] => 3-Oxooctanoyl-[acyl-carrier protein] + acyl carrier protein + CO2  (cytosol)
   Genes: g.3605.peg.464 and g.3605.peg.326

72. 3-oxoacyl-[acyl-carrier-protein] reductase (n-C8:0) (3OAR80), EC 1.1.1.100
   3-Oxooctanoyl-[acyl-carrier protein] + H+ + NADPH <=> (R)-3-Hydroxyoctanoyl-[acyl-carrier protein] + NADP+  (cytosol)
   Genes: g.3605.peg.482

73. 8-methyl-nonanoyl-ACPmalonyl-[acyl-carrier-protein] C-acyltransferase (decarboxylating) (3OAS8M9), EC 2.3.1.41
   8-methyl-nonanoyl-ACP + H+ + Malonyl-[acyl-carrier protein] => 10-methyl-3-oxo-undecanoyl-ACP + acyl carrier protein + CO2  (cytosol)
   Genes: g.3605.peg.464 and g.3605.peg.326

74. 10-methyl-3-oxo-undecanoyl-ACPNADP+ oxidoreductase (3OAR10M11), EC 1.1.1.100
   10-methyl-3-oxo-undecanoyl-ACP + H+ + NADPH <=> 10-methyl-3-hydroxy-undecanoyl-ACP + NADP+  (cytosol)
   Genes: g.3605.peg.482

75. enoyl-[acyl-carrier-protein] reductase (NADH) (n-C12:1) (EAR121x), EC 1.3.1.9
   H+ + NADH + trans-3-cis-5-dodecenoyl-[acyl-carrier protein] => cis-dodec-5-enoyl-[acyl-carrier protein] (n-C12:1) + NAD+  (cytosol)

76. beta-ketoacyl-ACP synthase (KAS14), EC 2.3.1.41
   Acetyl-ACP + H+ + Malonyl-[acyl-carrier protein] => acyl carrier protein + Acetoacetyl-ACP + CO2  (cytosol)
   Genes: g.3605.peg.326 and g.3605.peg.464

77. 3-oxoacyl-[acyl-carrier-protein] reductase (n-C4:0) (3OAR40), EC 1.1.1.100
   Acetoacetyl-ACP + H+ + NADPH <=> (3R)-3-Hydroxyacyl-[acyl-carrier protein] + NADP+  (cytosol)
   Genes: g.3605.peg.482

78. Fatty acid biosynthesis (n-C18:0) (C180SN)
   Acetoacetyl-ACP + 23 H+ + 7 Malonyl-[acyl-carrier protein] + 16 NADPH => 7 acyl carrier protein + 7 CO2 + 8 H2O + 16 NADP+ + Octadecanoyl-ACP (n-C18:0ACP)  (cytosol)